# RNA biosynthesis > transcriptional regulation > B3  transcription factor superfamily > transcription factor (LAV-VAL)

Organism: Durio zibethinus
Source: MapMan bin assignment (PLAZA 5.0)

Genes assigned to this bin (6):
Duzib151G0807, Duzib160G0545, Duzib168G1222, Duzib192G0535, Duzib212G0303, Duzib235G1349

Identifier: 15.5.5.4
Parent bin: RNA biosynthesis > transcriptional regulation > B3  transcription factor superfamily
